# Riboflavin metabolism - Hydrogenophaga taeniospiralis
KEGG pathway htn00740
Organism: Hydrogenophaga taeniospiralis (Prokaryotes > Bacteria > Betaproteobacteria > Hydrogenophaga)
The steps and any description are KEGG's general ones. This genome's genes are matched to them by orthology.
Class: Metabolism > Metabolism of cofactors and vitamins

## Riboflavin biosynthesis, plants and bacteria, GTP => riboflavin/FMN/FAD (module M00125, complete in this genome)
(1) GTP => 2,5-Diamino-6-(5-phospho-D-ribosylamino)pyrimidin-4(3H)-one. GTP + 4 H2O <=> Formate + 2,5-Diamino-6-(5-phospho-D-ribosylamino)pyrimidin-4(3H)-one + 2 Orthophosphate (R00425, EC 3.5.4.25). Catalysed by 3,4-dihydroxy 2-butanone 4-phosphate synthase / GTP cyclohydrolase II: ribB (KI616_10535).
(2) 2,5-Diamino-6-(5-phospho-D-ribosylamino)pyrimidin-4(3H)-one => 5-Amino-6-(5'-phosphoribosylamino)uracil. 2,5-Diamino-6-(5-phospho-D-ribosylamino)pyrimidin-4(3H)-one + H2O <=> 5-Amino-6-(5'-phosphoribosylamino)uracil + Ammonia (R03459, EC 3.5.4.26). Catalysed by diaminohydroxyphosphoribosylaminopyrimidine deaminase / 5-amino-6-(5-phosphoribosylamino)uracil reductase: ribD (KI616_10545).
(3) 5-Amino-6-(5'-phosphoribosylamino)uracil => 5-Amino-6-(5'-phospho-D-ribitylamino)uracil. 5-Amino-6-(5'-phospho-D-ribitylamino)uracil + NADP+ <=> 5-Amino-6-(5'-phosphoribosylamino)uracil + NADPH + H+ (R03458, EC 1.1.1.193). Catalysed by diaminohydroxyphosphoribosylaminopyrimidine deaminase / 5-amino-6-(5-phosphoribosylamino)uracil reductase: ribD.
(4) 5-Amino-6-(5'-phospho-D-ribitylamino)uracil => 5-Amino-6-(1-D-ribitylamino)uracil. 5-Amino-6-(5'-phospho-D-ribitylamino)uracil + H2O <=> 5-Amino-6-(1-D-ribitylamino)uracil + Orthophosphate (R07280, EC 3.1.3.104). Catalysed by FMN hydrolase / 5-amino-6-(5-phospho-D-ribitylamino)uracil phosphatase: KI616_10750.
(5) New starting compound: D-Ribulose 5-phosphate => L-3,4-Dihydroxybutan-2-one 4-phosphate. D-Ribulose 5-phosphate <=> L-3,4-Dihydroxybutan-2-one 4-phosphate + Formate (R07281, EC 4.1.99.12). Catalysed by 3,4-dihydroxy 2-butanone 4-phosphate synthase / GTP cyclohydrolase II: ribB.
(6) 5-Amino-6-(1-D-ribitylamino)uracil + L-3,4-Dihydroxybutan-2-one 4-phosphate => 6,7-Dimethyl-8-(D-ribityl)lumazine. 5-Amino-6-(1-D-ribitylamino)uracil + L-3,4-Dihydroxybutan-2-one 4-phosphate <=> 6,7-Dimethyl-8-(D-ribityl)lumazine + 2 H2O + Orthophosphate (R04457, EC 2.5.1.78). Catalysed by 6,7-dimethyl-8-ribityllumazine synthase: KI616_10530.
(7) 6,7-Dimethyl-8-(D-ribityl)lumazine => Riboflavin. 2 6,7-Dimethyl-8-(D-ribityl)lumazine <=> Riboflavin + 5-Amino-6-(1-D-ribitylamino)uracil (R00066, EC 2.5.1.9). Catalysed by riboflavin synthase: KI616_10540.
(8) Riboflavin => FMN. ATP + Riboflavin <=> ADP + FMN (R00549, EC 2.7.1.26). Catalysed by riboflavin kinase / FMN adenylyltransferase: KI616_22380.
(9) FMN => FAD. ATP + FMN <=> Diphosphate + FAD (R00161, EC 2.7.7.2). Catalysed by riboflavin kinase / FMN adenylyltransferase: KI616_22380.

## Further reactions
FMN => Riboflavin. FMN + H2O <=> Riboflavin + Orthophosphate (R00548, EC 3.1.3.102). Catalysed by FMN hydrolase / 5-amino-6-(5-phospho-D-ribitylamino)uracil phosphatase: KI616_10750.
Dimethylallyl phosphate + Reduced FMN => Prenylated FMNH2. Dimethylallyl phosphate + Reduced FMN <=> Prenylated FMNH2 + Orthophosphate (R11225, EC 2.5.1.129). Catalysed by flavin prenyltransferase: KI616_25740.
Dimethylallyl diphosphate => Dimethylallyl phosphate. Dimethylallyl diphosphate + H2O <=> Dimethylallyl phosphate + Orthophosphate (R12896, EC 3.6.1.-). Catalysed by ADP-ribose diphosphatase: KI616_18760.

## Modules complete in this genome
Riboflavin biosynthesis, plants and bacteria, GTP => riboflavin/FMN/FAD (M00125)
